Organism: Danio rerio

Inferred computationally, by protein orthology, from the curated human pathway; names of forms and residue numbers follow that pathway's proteins.

Steps:

Reaction 1: Axonal transport of NGF:Trk complexes
Inputs: Activated TrkA receptor complex:Clathrin-coated vesicle:Endophilin
Outputs: Activated TrkA receptor complex:Clathrin-coated vesicle:Endophilin
Compartment: plasma membrane
Enzyme or catalyst: dnal4b, microtubule motor activity
Where:
  Activated TrkA receptor complex:Clathrin-coated vesicle:Endophilin = complex of sh3gl2a, Activated TrkA receptor complex, Clathrin:AP-2 complex
  Activated TrkA receptor complex = complex of 2 p-5Y-NTRK1 (ntrk1), mature beta-NGF homodimer
  p-5Y-NTRK1 (ntrk1): with O4'-phospho-L-tyrosine at 496, O4'-phospho-L-tyrosine at 676, O4'-phospho-L-tyrosine at 680, O4'-phospho-L-tyrosine at 681, O4'-phospho-L-tyrosine at 791
  mature beta-NGF homodimer = complex of 2 NGF (ngfb)
  Clathrin:AP-2 complex = complex of AP-2 complex, Clathrin
  AP-2 complex = complex of Ghost homologue of Adaptor protein complex 2 (AP-2) large adaptins, AP2B1, Homologues of AP2M1, AP2S1
  Homologues of AP2M1 = any of AP2M1 (ap2m1a), AP2M1 (ap2m1b)
  Clathrin = complex of 3 Ghost homologue of CLTC, 3 CLTA
References, PMID: 11157096

Participating genes (9): ap2b1, ap2m1a, ap2m1b, ap2s1, clta, dnal4b, ngfb, ntrk1, sh3gl2a

Pathway: Retrograde neurotrophin signalling
Reactome R-DRE-177504

Parent pathway: Signaling by NTRK1 (TRKA)